Pathway: Ribosome - Paraburkholderia pallida
KEGG pathway ppai03010
Organism: Paraburkholderia pallida (Prokaryotes > Bacteria > Betaproteobacteria > Paraburkholderia)
The steps and any description are KEGG's general ones. This genome's genes are matched to them by orthology.
Class: Genetic Information Processing > Translation

## Genes
- E1956_07415: 30S ribosomal protein S1 [K02945]
- rpsB (E1956_11430): 30S ribosomal protein S2 [K02967]
- rpsC (E1956_04340): 30S ribosomal protein S3 [K02982]
- rpsD (E1956_04435): 30S ribosomal protein S4 [K02986]
- E1956_04395: 30S ribosomal protein S5 [K02988]
- rpsF (E1956_09790): 30S ribosomal protein S6 [K02990]
- rpsG (E1956_04290): 30S ribosomal protein S7 [K02992]
- rpsH (E1956_04380): 30S ribosomal protein S8 [K02994]
- rpsI (E1956_00650): 30S ribosomal protein S9 [K02996]
- rpsJ (E1956_04305): 30S ribosomal protein S10 [K02946]
- rpsK (E1956_04430): 30S ribosomal protein S11 [K02948]
- rpsL (E1956_04285): 30S ribosomal protein S12 [K02950]
- rpsM (E1956_04425): 30S ribosomal protein S13 [K02952]
- rpsN (E1956_04375): 30S ribosomal protein S14 [K02954]
- rpsO (E1956_13295): 30S ribosomal protein S15 [K02956]
- rpsP (E1956_07535): 30S ribosomal protein S16 [K02959]
- rpsQ (E1956_04355): 30S ribosomal protein S17 [K02961]
- rpsR (E1956_09800): 30S ribosomal protein S18 [K02963]
- rpsS (E1956_04330): 30S ribosomal protein S19 [K02965]
- rpsT (E1956_06265): 30S ribosomal protein S20 [K02968]
- rpsU (E1956_15660): 30S ribosomal protein S21 [K02970]
- rpsU (E1956_03405): 30S ribosomal protein S21 [K02970]
- rpsU (E1956_42570): 30S ribosomal protein S21 [K02970]
- rpsU (E1956_43490): 30S ribosomal protein S21 [K02970]
- rplA (E1956_04165): 50S ribosomal protein L1 [K02863]
- rplB (E1956_04325): 50S ribosomal protein L2 [K02886]
- rplC (E1956_04310): 50S ribosomal protein L3 [K02906]
- rplD (E1956_04315): 50S ribosomal protein L4 [K02926]
- rplE (E1956_04370): 50S ribosomal protein L5 [K02931]
- rplF (E1956_04385): 50S ribosomal protein L6 [K02933]
- E1956_04175: 50S ribosomal protein L7/L12 [K02935]
- E1956_09805: 50S ribosomal protein L9 [K02939]
- E1956_04170: 50S ribosomal protein L10 [K02864]
- rplK (E1956_04160): 50S ribosomal protein L11 [K02867]
- rplM (E1956_00655): 50S ribosomal protein L13 [K02871]
- rplN (E1956_04360): 50S ribosomal protein L14 [K02874]
- rplO (E1956_04405): 50S ribosomal protein L15 [K02876]
- rplP (E1956_04345): 50S ribosomal protein L16 [K02878]
- E1956_04445: 50S ribosomal protein L17 [K02879]
- E1956_04390: 50S ribosomal protein L18 [K02881]
- E1956_07550: 50S ribosomal protein L19 [K02884]
- rplT (E1956_12680): 50S ribosomal protein L20 [K02887]
- rplU (E1956_05230): 50S ribosomal protein L21 [K02888]
- E1956_04335: 50S ribosomal protein L22 [K02890]
- E1956_04320: 50S ribosomal protein L23 [K02892]
- rplX (E1956_04365): 50S ribosomal protein L24 [K02895]
- E1956_01350: 50S ribosomal protein L25/general stress protein Ctc [K02897]
- E1956_05235: 50S ribosomal protein L27 [K02899]
- rpmB (E1956_06535): 50S ribosomal protein L28 [K02902]
- E1956_04350: 50S ribosomal protein L29 [K02904]
- rpmD (E1956_04400): 50S ribosomal protein L30 [K02907]
- E1956_10010: type B 50S ribosomal protein L31 [K02909]
- rpmF (E1956_07860): 50S ribosomal protein L32 [K02911]
- rpmG (E1956_06530): 50S ribosomal protein L33 [K02913]
- rpmH (E1956_02755): 50S ribosomal protein L34 [K02914]
- rpmI (E1956_12685): 50S ribosomal protein L35 [K02916]
- rpmJ (E1956_04420): 50S ribosomal protein L36 [K02919]
